Organism: Halorubrum coriense DSM 10284. Proteins placed by automatic annotation (unreviewed entries).

Member: thymidylate synthase (EC 2.1.1.45). Genes: thyA (C464_04943, M0EN86)
  dUMP + (6R)-5,10-methylene-5,6,7,8-tetrahydrofolate = 7,8-dihydrofolate + dTMP [RHEA:12104]

Pathway: dTTP biosynthesis (pyrimidine metabolism) in Halorubrum coriense DSM 10284.
